L-threonine biosynthesis in Sungouiella intermedia

Class: Amino-acid biosynthesis. Proteins placed by automatic annotation (unreviewed entries).

Sub-pathway: L-threonine from L-aspartate
Step 2 of 5: aspartate-semialdehyde dehydrogenase (EC 1.2.1.11). Genes: SAMEA4029010_CIC11G00000003874 (A0A1L0BCB3)
  L-aspartate 4-semialdehyde + phosphate + NADP(+) = 4-phospho-L-aspartate + NADPH + H(+) [RHEA:24284]
Step 3 of 5: homoserine dehydrogenase (EC 1.1.1.3). Genes: SAMEA4029010_CIC11G00000003351 (A0A1L0G8H9)
  L-homoserine + NADP(+) = L-aspartate 4-semialdehyde + NADPH + H(+) [RHEA:15761]
Step 4 of 5: homoserine kinase (EC 2.7.1.39). Genes: SAMEA4029010_CIC11G00000004957 (A0A1L0C0B8)
  L-homoserine + ATP = O-phospho-L-homoserine + ADP + H(+) [RHEA:13985]

Not placed at a step:
Other members. Genes: SAMEA4029010_CIC11G00000001373 (A0A1L0G526)
